Phenylalanine metabolism - Antarcticibacterium flavum
KEGG pathway afla00360
Organism: Antarcticibacterium flavum (Prokaryotes > Bacteria > Bacteroidota > Antarcticibacterium)
Projected from a reference pathway through KEGG orthologs, so not all of it need apply to this organism.
Class: Metabolism > Amino acid metabolism

Reactions
* Phenylacetic acid => Phenylacetyl-CoA. ATP + Phenylacetic acid + CoA <=> AMP + Diphosphate + Phenylacetyl-CoA (R02539, EC 6.2.1.30). Catalysed by phenylacetate-CoA ligase: FHG64_01050.
* Phenylacetyl-CoA => 2-(1,2-Epoxy-1,2-dihydrophenyl)acetyl-CoA. Phenylacetyl-CoA + Oxygen + NADPH + H+ <=> 2-(1,2-Epoxy-1,2-dihydrophenyl)acetyl-CoA + H2O + NADP+ (R09838, EC 1.14.13.149). Catalysed by ring-1,2-phenylacetyl-CoA epoxidase subunit PaaE: FHG64_09385.
* (3S)-3-Hydroxyadipyl-CoA => 3-Oxoadipyl-CoA. (3S)-3-Hydroxyadipyl-CoA + NAD+ <=> 3-Oxoadipyl-CoA + NADH + H+ (R06941, EC 1.1.1.157). Catalysed by 3-hydroxybutyryl-CoA dehydrogenase: FHG64_14565.
* Phenylpyruvate <=> L-Phenylalanine. L-Phenylalanine + 2-Oxoglutarate <=> Phenylpyruvate + L-Glutamate (R00694, EC 2.6.1.1, 2.6.1.9). Catalysed by aspartate aminotransferase: FHG64_13470, FHG64_13850; histidinol-phosphate aminotransferase: hisC (FHG64_01750).
* D-Phenylalanine => Phenylpyruvate. D-Phenylalanine + H2O + Quinone <=> Phenylpyruvate + Ammonia + Hydroquinone (R01374, EC 1.4.5.1). Catalysed by D-amino-acid dehydrogenase: FHG64_15175.
* Phenylpyruvate => 2-Hydroxyphenylacetate. Phenylpyruvate + Oxygen <=> 2-Hydroxyphenylacetate + CO2 (R01372, EC 1.13.11.27). Catalysed by 4-hydroxyphenylpyruvate dioxygenase: hppD (FHG64_08845).
* D-Phenylalanine <=> Phenylpyruvate. D-Phenylalanine + 2-Oxoglutarate <=> Phenylpyruvate + D-Glutamate (R01582, EC 2.6.1.21). Catalysed by D-alanine transaminase: FHG64_15665.
* 2-Phenylacetamide => Phenylacetic acid. 2-Phenylacetamide + H2O <=> Phenylacetic acid + Ammonia (R02540, EC 3.5.1.4). Catalysed by amidase: FHG64_15655.
* L-Phenylalanine => 2-Phenylacetamide. L-Phenylalanine + Oxygen <=> 2-Phenylacetamide + CO2 (R00698, EC 1.11.1.21). Catalysed by catalase-peroxidase: katG (FHG64_05620).
* L-Phenylalanine => Phenethylamine. L-Phenylalanine <=> Phenethylamine + CO2 (R00699, EC 4.1.1.28). Catalysed by aromatic-L-amino-acid/L-tryptophan decarboxylase: FHG64_03115.
* Phenethylamine <=> Phenylacetaldehyde. Phenethylamine + Oxygen + H2O <=> Phenylacetaldehyde + Ammonia + Hydrogen peroxide (R02613, EC 1.4.3.4). Catalysed by monoamine oxidase: FHG64_17565.
* L-Phenylalanine => L-Tyrosine. Tetrahydrobiopterin + L-Phenylalanine + Oxygen <=> Dihydrobiopterin + L-Tyrosine + H2O (R01795, EC 1.14.16.1). Catalysed by phenylalanine-4-hydroxylase: FHG64_16200.
